Organism: Mus musculus
Source: Rat Genome Database disease ontology annotations
Evidence codes: ISO sequence orthology

Genes annotated directly (1):
- Itpr1 (inositol 1,4,5-trisphosphate receptor 1): ISO from ClinVar PMID:25741868

Further genes annotated to more specific terms (1):
Acta2

Disease: Congenital Mydriasis
Identifier: DOID:9002120
Parent terms: is a Hereditary Eye Diseases; is a Mydriasis
Child terms with annotated genes: Multisystemic Smooth Muscle Dysfunction Syndrome (1)
